# Pyruvate metabolism - Pelagovum pacificum
KEGG pathway ppaf00620
Organism: Pelagovum pacificum (Prokaryotes > Bacteria > Alphaproteobacteria > Pelagovum)
Genes are placed on KEGG's reference pathway by orthology. The organism may not use every step.
Class: Metabolism > Carbohydrate metabolism

[Pyruvate oxidation, pyruvate => acetyl-CoA (module M00307, complete in this genome)]
1. Pyruvate + Thiamin diphosphate => 2-(alpha-Hydroxyethyl)thiamine diphosphate. Pyruvate + Thiamin diphosphate <=> 2-(alpha-Hydroxyethyl)thiamine diphosphate + CO2 (R00014, EC 1.2.4.1). Catalysed by pyruvate dehydrogenase E1 component subunit alpha: pdhA (I8N54_10315); pyruvate dehydrogenase E1 component subunit beta: I8N54_10320; pyruvate dehydrogenase E1 component: I8N54_17590.
2. 2-(alpha-Hydroxyethyl)thiamine diphosphate + Enzyme N6-(lipoyl)lysine <=> [Dihydrolipoyllysine-residue acetyltransferase] S-acetyldihydrolipoyllysine + Thiamin diphosphate (R03270, EC 1.2.4.1). Catalysed by pyruvate dehydrogenase E1 component subunit alpha: pdhA; pyruvate dehydrogenase E1 component subunit beta: I8N54_10320; pyruvate dehydrogenase E1 component: I8N54_17590.
3. [Dihydrolipoyllysine-residue acetyltransferase] S-acetyldihydrolipoyllysine <=> Acetyl-CoA + Enzyme N6-(dihydrolipoyl)lysine. Acetyl-CoA + Enzyme N6-(dihydrolipoyl)lysine <=> CoA + [Dihydrolipoyllysine-residue acetyltransferase] S-acetyldihydrolipoyllysine (R02569, EC 2.3.1.12). Catalysed by pyruvate dehydrogenase E2 component (dihydrolipoyllysine-residue acetyltransferase): I8N54_10330.
Alternative to steps 1-3: Pyruvate => Acetyl-CoA. Pyruvate + CoA + NAD+ <=> Acetyl-CoA + CO2 + NADH + H+ (R00209, EC 1.2.1.104). Catalysed by pyruvate dehydrogenase E1 component subunit alpha: pdhA; pyruvate dehydrogenase E1 component subunit beta: I8N54_10320; pyruvate dehydrogenase E1 component: I8N54_17590; dihydrolipoyl dehydrogenase: lpdA (I8N54_11185), lpdA (I8N54_16965); pyruvate dehydrogenase E2 component (dihydrolipoyllysine-residue acetyltransferase): I8N54_10330.
4. Enzyme N6-(dihydrolipoyl)lysine <=> Enzyme N6-(lipoyl)lysine. Enzyme N6-(dihydrolipoyl)lysine + NAD+ <=> Enzyme N6-(lipoyl)lysine + NADH + H+ (R07618, EC 1.8.1.4). Catalysed by dihydrolipoyl dehydrogenase: lpdA.

[CAM (Crassulacean acid metabolism), light (module M00169, complete in this genome)]
1. (S)-Malate <=> Pyruvate + CO2. (S)-Malate + NADP+ <=> Pyruvate + CO2 + NADPH + H+ (R00216, EC 1.1.1.40). Catalysed by malate dehydrogenase (oxaloacetate-decarboxylating)(NADP+): I8N54_01660, I8N54_18790.
2. Pyruvate <=> Phosphoenolpyruvate. ATP + Pyruvate + Orthophosphate <=> AMP + Phosphoenolpyruvate + Diphosphate (R00206, EC 2.7.9.1). Catalysed by pyruvate, orthophosphate dikinase: I8N54_03845.

[Further reactions]
Acetyl phosphate <=> Acetate. ATP + Acetate <=> ADP + Acetyl phosphate (R00315, EC 2.7.2.1). Catalysed by acetate kinase: I8N54_02230.
Oxaloacetate <=> (S)-Malate. (S)-Malate + NAD+ <=> Oxaloacetate + NADH + H+ (R00342, EC 1.1.1.37). Catalysed by malate dehydrogenase: mdh (I8N54_16915).
Phosphoenolpyruvate => Pyruvate. ATP + Pyruvate <=> ADP + Phosphoenolpyruvate (R00200, EC 2.7.1.40). Catalysed by pyruvate kinase: pyk (I8N54_17345).
Acetyl phosphate => Acetate. Acetyl phosphate + H2O <=> Acetate + Orthophosphate (R00317, EC 3.6.1.7). Catalysed by acylphosphatase: I8N54_15995.
Acetate <=> Acetyl adenylate. ATP + Acetate <=> Diphosphate + Acetyl adenylate (R00316, EC 6.2.1.1). Catalysed by acetyl-CoA synthetase: acs (I8N54_13965).
Acetyl adenylate <=> Acetyl-CoA. Acetyl adenylate + CoA <=> AMP + Acetyl-CoA (R00236, EC 6.2.1.1). Catalysed by acetyl-CoA synthetase: acs.
Acetyl-CoA => Acetoacetyl-CoA. 2 Acetyl-CoA <=> CoA + Acetoacetyl-CoA (R00238, EC 2.3.1.9). Catalysed by acetyl-CoA C-acetyltransferase: I8N54_01790, I8N54_06895, I8N54_17480, I8N54_19565.
Acetyl-CoA => (S)-Malate. (S)-Malate + CoA <=> Acetyl-CoA + H2O + Glyoxylate (R00472, EC 2.3.3.9). Catalysed by malate synthase: I8N54_05260.
Pyruvate => Oxaloacetate. ATP + Pyruvate + HCO3- <=> ADP + Orthophosphate + Oxaloacetate (R00344, EC 6.4.1.1). Catalysed by pyruvate carboxylase: I8N54_05535.
Acetyl-CoA => Malonyl-CoA. ATP + Acetyl-CoA + HCO3- <=> ADP + Orthophosphate + Malonyl-CoA (R00742, EC 6.4.1.2). Catalysed by acetyl-CoA carboxylase, biotin carboxylase subunit: accC (I8N54_05595), accC (I8N54_14005); acetyl-CoA carboxylase carboxyl transferase subunit alpha: I8N54_16630; acetyl-CoA carboxylase carboxyl transferase subunit beta: I8N54_17915; acetyl-CoA carboxylase biotin carboxyl carrier protein: accB (I8N54_05600), I8N54_14000, I8N54_14010.
Acetyl-CoA => alpha-Isopropylmalate. alpha-Isopropylmalate + CoA <=> Acetyl-CoA + 3-Methyl-2-oxobutanoic acid + H2O (R01213, EC 2.3.3.13). Catalysed by 2-isopropylmalate synthase: I8N54_08385, I8N54_16375.
Pyruvate <=> (R)-Lactate. (R)-Lactate + Quinone <=> Pyruvate + Hydroquinone (R11591, EC 1.1.5.12). Catalysed by D-lactate dehydrogenase (quinone): dld (I8N54_11415).
(R)-Lactate => Pyruvate. (R)-Lactate + 2 Ferricytochrome c <=> Pyruvate + 2 Ferrocytochrome c + 2 H+ (R00197, EC 1.1.2.4). Catalysed by D-lactate dehydrogenase (cytochrome): I8N54_13635.
(R)-Lactate <=> Pyruvate. (R)-Lactate + NAD+ <=> Pyruvate + NADH + H+ (R00704, EC 1.1.1.28). Catalysed by D-lactate dehydrogenase (quinone): dld.
Oxaloacetate <=> Phosphoenolpyruvate. ATP + Oxaloacetate <=> ADP + Phosphoenolpyruvate + CO2 (R00341, EC 4.1.1.49). Catalysed by phosphoenolpyruvate carboxykinase (ATP): I8N54_16160.
Phosphoenolpyruvate => Pyruvate. Nucleoside triphosphate + Pyruvate <=> NDP + Phosphoenolpyruvate (R02320, EC 2.7.1.40). Catalysed by pyruvate kinase: pyk.
(S)-Malate <=> Fumarate. (S)-Malate <=> Fumarate + H2O (R01082, EC 4.2.1.2). Catalysed by fumarate hydratase, class II: fumC (I8N54_10890).
(S)-Lactate => Pyruvate. (S)-Lactate + 2 Ferricytochrome c <=> Pyruvate + 2 Ferrocytochrome c + 2 H+ (R00196, EC 1.1.2.3). Catalysed by L-lactate dehydrogenase (cytochrome): I8N54_16225.
(S)-Lactate <=> Pyruvate. (S)-Lactate + NAD+ <=> Pyruvate + NADH + H+ (R00703, EC 1.1.1.27). Catalysed by L-lactate dehydrogenase: I8N54_19490.
Acetaldehyde <=> Acetate. Acetaldehyde + NAD+ + H2O <=> Acetate + NADH + H+ (R00710, EC 1.2.1.3). Catalysed by aldehyde dehydrogenase (NAD+): I8N54_15535.
Acetaldehyde <=> Acetate. Acetaldehyde + NADP+ + H2O <=> Acetate + NADPH + H+ (R00711, EC 1.2.1.-). Catalysed by aldehyde dehydrogenase: I8N54_11540.
Ethanol <=> Acetaldehyde. Ethanol + NAD+ <=> Acetaldehyde + NADH + H+ (R00754, EC 1.1.1.1). Catalysed by S-(hydroxymethyl)glutathione dehydrogenase / alcohol dehydrogenase: I8N54_19670; alcohol dehydrogenase, propanol-preferring: I8N54_11000.
(R)-S-Lactoylglutathione => (R)-Lactate. (R)-S-Lactoylglutathione + H2O <=> Glutathione + (R)-Lactate (R01736, EC 3.1.2.6). Catalysed by hydroxyacylglutathione hydrolase: gloB (I8N54_14930).
(R)-Lactaldehyde <=> Methylglyoxal. (R)-Lactaldehyde + NAD+ <=> Methylglyoxal + NADH + H+ (R02527, EC 1.1.1.79). Catalysed by glyoxylate/hydroxypyruvate reductase: I8N54_16405.
(R)-S-Lactoylglutathione <=> Methylglyoxal. (R)-S-Lactoylglutathione <=> Glutathione + Methylglyoxal (R02530, EC 4.4.1.5). Catalysed by lactoylglutathione lyase: I8N54_02730, I8N54_12480.

[Compounds on the reference map, across all species]
Pyruvate; Acetyl-CoA; Acetate; Oxaloacetate; Succinate; Formate; Thiamin diphosphate; Phosphoenolpyruvate; Malonyl-CoA; Acetaldehyde; Fumarate; (S)-Malate; (S)-Lactate; Acetyl phosphate; (R)-Lactate; Acetoacetyl-CoA; (S)-Lactaldehyde; Ethanol; Methylglyoxal; (R)-Lactaldehyde; (R)-2-Hydroxybutane-1,2,4-tricarboxylate; (R)-2-Ethylmalate; alpha-Isopropylmalate; Acetylenedicarboxylate; (R)-S-Lactoylglutathione; 2-Hydroxyethylenedicarboxylate; 2-(alpha-Hydroxyethyl)thiamine diphosphate; Acetyl adenylate; 2-Propylmalate; Enzyme N6-(lipoyl)lysine; Enzyme N6-(dihydrolipoyl)lysine; [Dihydrolipoyllysine-residue acetyltransferase] S-acetyldihydrolipoyllysine

[Modules complete in this genome]
Pyruvate oxidation, pyruvate => acetyl-CoA (M00307)
CAM (Crassulacean acid metabolism), light (M00169)

[Related pathways]
Glycolysis / Gluconeogenesis; Citrate cycle (TCA cycle); Fatty acid biosynthesis; Alanine, aspartate and glutamate metabolism; Glycine, serine and threonine metabolism; Valine, leucine and isoleucine biosynthesis; Lysine biosynthesis; Glyoxylate and dicarboxylate metabolism; Propanoate metabolism; Butanoate metabolism; Nicotinate and nicotinamide metabolism
